MapMan bin: External stimuli response > temperature > sensing and signalling > temperature sensor protein (CNGC2)
Species: Miscanthus sinensis
Database: MapMan bin assignment (PLAZA 5.0)
Identifier: 26.4.1.1
Parent bin: External stimuli response > temperature > sensing and signalling

Genes assigned to this bin (2):
- Misin01G063300
- Misin02G062200
